Methane metabolism in Clostridia bacterium UC5.1-2E3 (metagenomic species pangenome msp_0647)
Subsystem of Gut microbiome atlas model msp_0647, a genome-scale metabolic model of Clostridia bacterium UC5.1-2E3 (metagenomic species pangenome msp_0647). It holds 8 reactions.
The model file names no subsystems; reactions are grouped by the subsystem or pathway that their identifiers have in BiGG, VMH, KEGG or MetaCyc, so a group may be only a fragment of its pathway.

1. Formate:NADP+ oxidoreductase, EC 1.2.1.43
   NADP + Formate => NADPH + CO2  (cytosol)

2. D-Xylulose-5-phosphate:formaldehyde glycolaldehydetransferase, EC 2.2.1.3
   Formaldehyde + D-Xylulose5-phosphate => Glyceraldehyde3-phosphate + Glycerone  (cytosol)

3. D-Fructose-1,6-bisphosphate D-glyceraldehyde-3-phosphate-lyase, EC 4.1.2.13
   D-fructose-1,6-bisphosphate <=> Glycerone-phosphate + Glyceraldehyde3-phosphate  (cytosol)

4. rxn03644, EC 5.-.-.-
   D-arabino-6-Phospho-hex-3-ulose <=> D-fructose-6-phosphate  (cytosol)

5. ATP:D-fructose-6-phosphate 1-phosphotransferase, EC 2.7.1.11
   ATP + D-fructose-6-phosphate => ADP + D-fructose-1,6-bisphosphate  (cytosol)

6. D-Fructose-1,6-bisphosphate 1-phosphohydrolase, EC 3.1.3.11
   H2O + D-fructose-1,6-bisphosphate => Phosphate + H+ + D-fructose-6-phosphate  (cytosol)

7. S-(hydroxymethyl)glutathione dehydrogenase, EC 1.1.1.284
   NAD + S-(Hydroxymethyl)glutathione => NADH + H+ + S-Formylglutathione  (cytosol)

8. carbon-monoxide,water:ferredoxin oxidoreductase, EC 1.2.7.4
   H2O + CO + Oxidizedferredoxin <=> CO2 + 3 H+ + Reducedferredoxin  (cytosol)